A KEGG organism pathway
Organism: Mycolicibacterium chitae (Prokaryotes > Bacteria > Actinomycetota > Mycolicibacterium)
Projected from a reference pathway through KEGG orthologs, so not all of it need apply to this organism.

[Reaction sequence 1 (genes listed for only part of it)]
Step 1: Pyruvate => (R)-2-Methylmalate. Reaction R07399. No gene is listed for this step.
Step 2: (R)-2-Methylmalate <=> 2-Methylmaleate. (R)-2-Methylmalate <=> 2-Methylmaleate + H2O (R03896, EC 4.2.1.35). Catalysed by 3-isopropylmalate/(R)-2-methylmalate dehydratase large subunit: leuC (MCHIJ_45890); 3-isopropylmalate/(R)-2-methylmalate dehydratase small subunit: leuD (MCHIJ_45880).
Step 3: 2-Methylmaleate <=> D-erythro-3-Methylmalate. 2-Methylmaleate + H2O <=> D-erythro-3-Methylmalate (R03898, EC 4.2.1.35). Catalysed by 3-isopropylmalate/(R)-2-methylmalate dehydratase large subunit: leuC; 3-isopropylmalate/(R)-2-methylmalate dehydratase small subunit: leuD.
Step 4: D-erythro-3-Methylmalate <=> 2-Oxobutanoate. 2-Oxobutanoate + CO2 + NADH + H+ <=> D-erythro-3-Methylmalate + NAD+ (R00994, EC 1.1.1.85). Catalysed by 3-isopropylmalate dehydrogenase: leuB (MCHIJ_45990).

[Further reactions]
- Pyruvate => (S)-2-Acetolactate. (S)-2-Acetolactate + CO2 <=> 2 Pyruvate (R00226, EC 2.2.1.6). Catalysed by acetolactate synthase I/II/III large subunit: ilvX (MCHIJ_20190), MCHIJ_36260, ilvB (MCHIJ_46040); acetolactate synthase I/III small subunit: ilvH (MCHIJ_46030).
- Itaconate <=> Itaconyl-CoA. ATP + Itaconate + CoA <=> ADP + Orthophosphate + Itaconyl-CoA (R02404, EC 6.2.1.5). Catalysed by succinyl-CoA synthetase alpha subunit: sucD (MCHIJ_23410); succinyl-CoA synthetase beta subunit: sucC (MCHIJ_23400).
- Itaconyl-CoA <=> Itaconate. Succinyl-CoA + Itaconate <=> Succinate + Itaconyl-CoA (R02407, EC 2.8.3.-). Catalysed by itaconate CoA-transferase: MCHIJ_28880, MCHIJ_08770.
- (S)-2-Methylmalate <=> (3S)-Citramalyl-CoA. Succinyl-CoA + (S)-2-Methylmalate <=> Succinate + (3S)-Citramalyl-CoA (R03154, EC 2.8.3.22). Catalysed by itaconate CoA-transferase: MCHIJ_28880, MCHIJ_08770.

Name of this pathway: C5-Branched dibasic acid metabolism - Mycolicibacterium chitae
KEGG pathway mcht00660
Class: Metabolism > Carbohydrate metabolism
